Organism: Glycine max
Source: MapMan bin assignment (MapMan store resource 533)

Genes assigned to this bin (1):
- LOC100527862 (uncharacterized LOC100527862)

MapMan bin: RNA biosynthesis > DNA-dependent RNA polymerase complexes > RNA polymerase IV complex > subunit NRPD7
Identifier: 15.1.4.6
Parent bin: RNA biosynthesis > DNA-dependent RNA polymerase complexes > RNA polymerase IV complex
